# Pank1
Organism: Mus musculus (translated from human by orthology)
Evidence: text mining, prediction, high-throughput screens or automatic expansion of pathway diagrams; not curated as such by hand
Identifier: Q8K4K6
Protein name: Pantothenate kinase 1

Text-mined or predicted regulation:
- Tp53 (Cellular tumor antigen p53) induces transcription of Pank1 [ExTRI; PMID 20833636, 23343762]
- E2f4 (Transcription factor E2F4) regulates transcription of Pank1 [HTRIdb, PAZAR, DoRothEA confidence D; PMID 17531812]
- Transcription factors without a cited paper, each regulates transcription of Pank1: Arid2 [ReMap, DoRothEA confidence D]; Cebpa [JASPAR, PAZAR, DoRothEA confidence C]; E2f1, Esr1, Ets1, Fos, Foxa1, Gata3, Mitf [PAZAR, DoRothEA confidence D]; Hnf4a [ENCODE-proximal, PAZAR, DoRothEA confidence D]